MapMan bin: Solute transport > carrier-mediated transport > MOP superfamily > MATE family > metal-citrate complex transporter (FRD)
Species: Lactuca sativa
Database: MapMan bin assignment (PLAZA 5.0)
Identifier: 24.2.4.1.3
Parent bin: Solute transport > carrier-mediated transport > MOP superfamily > MATE family

Genes assigned to this bin (8):
Lsat_1_v5_gn_8_103420, Lsat_1_v5_gn_1_66080, Lsat_1_v5_gn_9_27320, Lsat_1_v5_gn_7_67660, Lsat_1_v5_gn_8_120320, Lsat_1_v5_gn_1_106760, Lsat_1_v5_gn_3_70301, Lsat_1_v5_gn_1_106860
